EMBL GEMs Pseudonocardia autotrophica DSM 535: Glycerophospholipid metabolism
Organism: Pseudonocardia autotrophica DSM 535
51 reactions and 21 genes.
The model file names no subsystems; reactions are grouped by the subsystem or pathway that their identifiers have in BiGG, VMH, KEGG or MetaCyc, so a group may be only a fragment of its pathway.

- 2-Acyl-sn-glycero-3-phosphoethanolamine (n-C12:0) + ATP + Dodecanoate (n-C12:0) -> AMP + Phosphatidylethanolamine (didodecanoyl, n-C12:0) + Diphosphate in the cytosol. 2-acyl-glycerophospho-ethanolamine acyltransferase (n-C12:0), no gene assigned.
- 2-Acyl-sn-glycero-3-phosphoethanolamine (n-C14:0) + ATP + Tetradecanoate (n-C14:0) -> AMP + Phosphatidylethanolamine (ditetradecanoyl, n-C14:0) + Diphosphate in the cytosol. 2-acyl-glycerophospho-ethanolamine acyltransferase (n-C14:0), no gene assigned.
- 2-Acyl-sn-glycero-3-phosphoethanolamine (n-C14:1) + ATP + Tetradecenoate (n-C14:1) -> AMP + Phosphatidylethanolamine (ditetradec-7-enoyl, n-C14:1) + Diphosphate in the cytosol. 2-acyl-glycerophospho-ethanolamine acyltransferase (n-C14:1), no gene assigned.
- 2-Acyl-sn-glycero-3-phosphoethanolamine (n-C16:1) + ATP + Hexadecenoate (n-C16:1) -> AMP + Phosphatidylethanolamine (dihexadec-9enoyl, n-C16:1) + Diphosphate in the cytosol. 2-acyl-glycerophospho-ethanolamine acyltransferase (n-C16:1), no gene assigned.
- 2-Acyl-sn-glycero-3-phosphoethanolamine (n-C18:1) + ATP + Octadecenoate (n-C18:1) -> AMP + Phosphatidylethanolamine (dioctadec-11-enoyl, n-C18:1) + Diphosphate in the cytosol. 2-acyl-glycerophospho-ethanolamine acyltransferase (n-C18:1), no gene assigned.
- 2-Acyl-sn-glycero-3-phosphoglycerol (n-C14:1) + ATP + Tetradecenoate (n-C14:1) -> AMP + Phosphatidylglycerol (ditetradec-7-enoyl, n-C14:1) + Diphosphate in the cytosol. 2-acyl-glycerophospho-glycerol acyltransferase (n-C14:1), no gene assigned.
- Acetol + H+ + NADH -> (R)-Propane-1,2-diol + NAD+ in the cytosol. Aldose reductase (acetol), no gene assigned.
- 1,2-Diacyl-sn-glycerol (dihexadecanoyl, n-C16:0) + ATP -> ADP + H+ + 1,2-dihexadecanoyl-sn-glycerol 3-phosphate in the cytosol. Diacylglycerol kinase (n-C16:0) (EC 2.7.1.107), encoded by WP_085910612.1 or WP_085912891.1.
- CTP + H+ + 1,2-dihexadecanoyl-sn-glycerol 3-phosphate -> CDP-1,2-dihexadecanoylglycerol + Diphosphate in the cytosol. CDP-diacylglycerol synthetase (n-C16:0) (EC 2.7.7.41), encoded by WP_085912409.1 or WP_085912464.1.
- CDP-1,2-dihexadecanoylglycerol + Myo-Inositol -> CMP + H+ + Phosphatidyl 1D myo inositol in the cytosol. CDPPT160, encoded by WP_085912089.1.
- CDP-1,2-dihexadecanoylglycerol + Glycerol 3-phosphate -> CMP + H+ + Phosphatidylglycerophosphate (dihexadecanoyl, n-C16:0) in the cytosol. Phosphatidylglycerol synthase (n-C16:0) (EC 2.7.8.5), encoded by WP_085911048.1 or WP_085912494.1.
- CDP-1,2-dihexadecanoylglycerol + L-Serine -> CMP + H+ + Phosphatidylserine (dihexadecanoyl, n-C16:0) in the cytosol. Phosphatidylserine syntase (n-C16:0) (EC 2.7.8.8), encoded by WP_085910473.1.
- H+ + Phosphatidylserine (dihexadecanoyl, n-C16:0) -> CO2 + Phosphatidylethanolamine (dihexadecanoyl, n-C16:0) in the cytosol. Phosphatidylserine decarboxylase (n-C16:0) (EC 4.1.1.65), encoded by WP_085910472.1.
- Glycerophosphoglycerol + H2O -> Glycerol + Glycerol 3-phosphate + H+ in the cytosol. Glycerophosphodiester phosphodiesterase (Glycerophosphoglycerol) (EC 3.1.4.46), encoded by WP_085915362.1.
- Glycerol 3-phosphate + Palmitoyl-ACP (n-C16:0ACP) -> 1-hexadecanoyl-sn-glycerol 3-phosphate + Acyl carrier protein in the cytosol. Glycerol-3-phosphate acyltransferase (C16:0) (EC 2.3.1.15), encoded by WP_085916450.1.
- 1-hexadecanoyl-sn-glycerol 3-phosphate + Palmitoyl-ACP (n-C16:0ACP) -> Acyl carrier protein + 1,2-dihexadecanoyl-sn-glycerol 3-phosphate in the cytosol. 1-hexadecanoyl-sn-glycerol 3-phosphate O-acyltransferase (n-C16:0) (EC 2.3.1.51), encoded by WP_085910616.1 or WP_085912439.1 or WP_085914967.1 or WP_085916354.1 or WP_085916467.1.
- Glycerol 3-phosphate + Cis-hexadec-9-enoyl-[acyl-carrier protein] (n-C16:1) -> 1-hexadec-9-enoyl-sn-glycerol 3-phosphate + Acyl carrier protein in the cytosol. Glycerol-3-phosphate acyltransferase (C16:1) (EC 2.3.1.15), no gene assigned.
- 1-hexadec-9-enoyl-sn-glycerol 3-phosphate + Cis-hexadec-9-enoyl-[acyl-carrier protein] (n-C16:1) -> Acyl carrier protein + 1,2-dihexadec-9-enoyl-sn-glycerol 3-phosphate in the cytosol. 1-hexadec-7-enoyl-sn-glycerol 3-phosphate O-acyltransferase (n-C16:1) (EC 2.3.1.51), encoded by WP_085910616.1 or WP_085916354.1.
- Glycerol 3-phosphate + Octadecanoyl-ACP (n-C18:0ACP) -> 1-octadecanoyl-sn-glycerol 3-phosphate + Acyl carrier protein in the cytosol. Glycerol-3-phosphate acyltransferase (C18:0) (EC 2.3.1.15), no gene assigned.
- 1-octadecanoyl-sn-glycerol 3-phosphate + Octadecanoyl-ACP (n-C18:0ACP) -> Acyl carrier protein + 1,2-dioctadecanoyl-sn-glycerol 3-phosphate in the cytosol. 1-octadecanoyl-sn-glycerol 3-phosphate O-acyltransferase (n-C18:0) (EC 2.3.1.51), encoded by WP_085910616.1 or WP_085916354.1.
- CTP + H+ + 1,2-dioctadecanoyl-sn-glycerol 3-phosphate -> CDP-1,2-dioctadecanoylglycerol + Diphosphate in the cytosol. CDP-diacylglycerol synthetase (n-C18:0) (EC 2.7.7.41), encoded by WP_085912464.1.
- CDP-1,2-dioctadecanoylglycerol + L-Serine -> CMP + H+ + Phosphatidylserine (dioctadecanoyl, n-C18:0) in the cytosol. Phosphatidylserine syntase (n-C18:0) (EC 2.7.8.8), encoded by WP_085910473.1.
- H+ + Phosphatidylserine (dioctadecanoyl, n-C18:0) -> CO2 + Phosphatidylethanolamine (dioctadecanoyl, n-C18:0) in the cytosol. Phosphatidylserine decarboxylase (n-C18:0) (EC 4.1.1.65), encoded by WP_085910472.1.
- Glycerol 3-phosphate + Cis-octadec-11-enoyl-[acyl-carrier protein] (n-C18:1) -> 1-octadec-11-enoyl-sn-glycerol 3-phosphate + Acyl carrier protein in the cytosol. Glycerol-3-phosphate acyltransferase (C18:1) (EC 2.3.1.15), no gene assigned.
- 1-octadec-11-enoyl-sn-glycerol 3-phosphate + Cis-octadec-11-enoyl-[acyl-carrier protein] (n-C18:1) -> Acyl carrier protein + 1,2-dioctadec-11-enoyl-sn-glycerol 3-phosphate in the cytosol. 1-octadec-7-enoyl-sn-glycerol 3-phosphate O-acyltransferase (n-C18:1) (EC 2.3.1.51), encoded by WP_085910616.1 or WP_085916354.1.
- H2O + 1,2-dioctadec-11-enoyl-sn-glycerol 3-phosphate -> 1,2-Diacyl-sn-glycerol (dioctadec-11-enoyl, n-C18:1) + Phosphate in the cytosol. Phosphatidate phosphatase (n-C18:1), no gene assigned.
- 1,2-Diacyl-sn-glycerol (dioctadec-11-enoyl, n-C18:1) + ATP -> ADP + H+ + 1,2-dioctadec-11-enoyl-sn-glycerol 3-phosphate in the cytosol. Diacylglycerol kinase (n-C18:1), encoded by WP_085912891.1.
- Glycerol 3-phosphate + NAD+ <-> Dihydroxyacetone phosphate + H+ + NADH in the cytosol. Glycerol-3-phosphate dehydrogenase (NAD) (EC 1.1.1.94), encoded by WP_085910896.1 or WP_085913435.1 or WP_085913754.1.
- 2-Acyl-sn-glycero-3-phosphoethanolamine (n-C16:0) + H2O -> Sn-Glycero-3-phosphoethanolamine + H+ + Hexadecanoate (n-C16:0) in the cytosol. Lysophospholipase L2 (2-acylglycerophosphoethanolamine, n-C16:0) (EC 3.1.1.5), encoded by WP_085916196.1.
- Sn-Glycero-3-phosphoethanolamine + H2O -> Ethanolamine + Glycerol 3-phosphate + H+ in the cytosol. Glycerophosphodiester phosphodiesterase (Glycerophosphoethanolamine) (EC 3.1.4.46), encoded by WP_085912328.1 or WP_085915362.1.
- 2-Acyl-sn-glycero-3-phosphoethanolamine (n-C18:0) + H2O -> Sn-Glycero-3-phosphoethanolamine + H+ + Octadecanoate (n-C18:0) in the cytosol. Lysophospholipase L2 (2-acylglycerophosphoethanolamine, n-C18:0) (EC 3.1.1.5), encoded by WP_085916196.1.
- 2-Acyl-sn-glycero-3-phosphoglycerol (n-C18:0) + ATP + Octadecanoate (n-C18:0) -> AMP + Phosphatidylglycerol (dioctadecanoyl, n-C18:0) + Diphosphate in the cytosol. 2-acyl-glycerophospho-glycerol acyltransferase (n-C18:0), no gene assigned.
- H2O + 1,2-dioctadec-11-enoyl-sn-glycerol 3-phosphate -> 1,2-Diacyl-sn-glycerol (dioctadec-11-enoyl, n-C18:1) + Phosphate in the periplasm. Phosphatidate phosphatase (periplasmic, n-C18:1), no gene assigned.
- H2O + Phosphatidylglycerophosphate (dihexadecanoyl, n-C16:0) -> Phosphatidylglycerol (dihexadecanoyl, n-C16:0) + Phosphate in the periplasm. Phosphatidylglycerol phosphate phosphatase (periplasm, n-C16:0) (EC 3.1.3.27), no gene assigned.
- H2O + Phosphatidylglycerol (dihexadecanoyl, n-C16:0) -> 1-Acyl-sn-glycero-3-phosphoglycerol (n-C16:0) + H+ + Hexadecanoate (n-C16:0) in the periplasm. Phospholipase A2 (phosphatidylglycerol, n-C16:0) (periplasm), no gene assigned.
- 1-Acyl-sn-glycero-3-phosphoglycerol (n-C16:0) + H2O -> Glycerophosphoglycerol + H+ + Hexadecanoate (n-C16:0) in the periplasm. Lysophospholipase L1 (2-acylglycerophosphoglycerol, n-C16:0) (periplasm), no gene assigned.
- H2O + Phosphatidylethanolamine (didodecanoyl, n-C12:0) -> 2-Acyl-sn-glycero-3-phosphoethanolamine (n-C12:0) + Dodecanoate (n-C12:0) + H+ in the periplasm. Phospholipase A1 (phosphatidylethanolamine, n-C12:0) (periplasm), no gene assigned.
- H2O + Phosphatidylethanolamine (ditetradecanoyl, n-C14:0) -> 2-Acyl-sn-glycero-3-phosphoethanolamine (n-C14:0) + H+ + Tetradecanoate (n-C14:0) in the periplasm. Phospholipase A1 (phosphatidylethanolamine, n-C14:0) (periplasm), no gene assigned.
- H2O + Phosphatidylethanolamine (ditetradec-7-enoyl, n-C14:1) -> 2-Acyl-sn-glycero-3-phosphoethanolamine (n-C14:1) + H+ + Tetradecenoate (n-C14:1) in the periplasm. Phospholipase A1 (phosphatidylethanolamine, n-C14:1) (periplasm), no gene assigned.
- H2O + Phosphatidylethanolamine (dihexadecanoyl, n-C16:0) -> 2-Acyl-sn-glycero-3-phosphoethanolamine (n-C16:0) + H+ + Hexadecanoate (n-C16:0) in the periplasm. Phospholipase A1 (phosphatidylethanolamine, n-C16:0) (periplasm) (EC 3.1.1.32), no gene assigned.
- H2O + Phosphatidylethanolamine (dihexadec-9enoyl, n-C16:1) -> 2-Acyl-sn-glycero-3-phosphoethanolamine (n-C16:1) + H+ + Hexadecenoate (n-C16:1) in the periplasm. Phospholipase A1 (phosphatidylethanolamine, n-C16:1) (periplasm), no gene assigned.
- H2O + Phosphatidylethanolamine (dioctadecanoyl, n-C18:0) -> 2-Acyl-sn-glycero-3-phosphoethanolamine (n-C18:0) + H+ + Octadecanoate (n-C18:0) in the periplasm. Phospholipase A1 (phosphatidylethanolamine, n-C18:0) (periplasm) (EC 3.1.1.32), no gene assigned.
- H2O + Phosphatidylethanolamine (dioctadec-11-enoyl, n-C18:1) -> 2-Acyl-sn-glycero-3-phosphoethanolamine (n-C18:1) + H+ + Octadecenoate (n-C18:1) in the periplasm. Phospholipase A1 (phosphatidylethanolamine, n-C18:1) (periplasm), no gene assigned.
- H2O + Phosphatidylglycerol (ditetradec-7-enoyl, n-C14:1) -> 2-Acyl-sn-glycero-3-phosphoglycerol (n-C14:1) + H+ + Tetradecenoate (n-C14:1) in the periplasm. Phospholipase A1 (phosphatidylglycerol, n-C14:1) (periplasm), no gene assigned.
- H2O + Phosphatidylglycerol (dioctadecanoyl, n-C18:0) -> 2-Acyl-sn-glycero-3-phosphoglycerol (n-C18:0) + H+ + Octadecanoate (n-C18:0) in the periplasm. Phospholipase A1 (phosphatidylglycerol, n-C18:0) (periplasm), no gene assigned.
- H2O + 1,2-dihexadecanoyl-sn-glycerol 3-phosphate -> 1-hexadecanoyl-sn-glycerol 3-phosphate + H+ + Hexadecanoate (n-C16:0) in the periplasm. Phospholipase A2 (phosphatidate, n-C16:0) (periplasm) (EC 3.1.1.4), no gene assigned.
- 1-hexadecanoyl-sn-glycerol 3-phosphate + H2O -> Glycerol 3-phosphate + H+ + Hexadecanoate (n-C16:0) in the periplasm. Lysophospholipase L1 (2-acylglycerophosphotidate, n-C16:0) (periplasm) (EC 3.1.1.5), no gene assigned.
- H2O + 1,2-dihexadec-9-enoyl-sn-glycerol 3-phosphate -> 1-hexadec-9-enoyl-sn-glycerol 3-phosphate + H+ + Hexadecenoate (n-C16:1) in the periplasm. Phospholipase A2 (phosphatidate, n-C16:1) (periplasm), no gene assigned.
- 1-hexadec-9-enoyl-sn-glycerol 3-phosphate + H2O -> Glycerol 3-phosphate + H+ + Hexadecenoate (n-C16:1) in the periplasm. Lysophospholipase L1 (2-acylglycerophosphotidate, n-C16:1) (periplasm), no gene assigned.
- H2O + 1,2-dioctadec-11-enoyl-sn-glycerol 3-phosphate -> 1-octadec-11-enoyl-sn-glycerol 3-phosphate + H+ + Octadecenoate (n-C18:1) in the periplasm. Phospholipase A2 (phosphatidate, n-C18:1) (periplasm), no gene assigned.
- 1-octadec-11-enoyl-sn-glycerol 3-phosphate + H2O -> Glycerol 3-phosphate + H+ + Octadecenoate (n-C18:1) in the periplasm. Lysophospholipase L1 (2-acylglycerophosphotidate, n-C18:1) (periplasm), no gene assigned.